3',5'-cyclic AMP degradation in Machaerirhynchus nigripectus

Class: Purine metabolism. Proteins placed by automatic annotation (unreviewed entries).

Sub-pathway: AMP from 3',5'-cyclic AMP
Step 1 of 1: 3',5'-cyclic-AMP phosphodiesterase (EC 3.1.4.53). Genes: Pde4b_1 (MACNIG_R11128, A0A7K6JHV3)
  3',5'-cyclic AMP + H2O = AMP + H(+) [RHEA:25277]
